Pathway: Fatty acid elongation - Opisthorchis viverrini (Southeast Asian liver fluke)
KEGG pathway ovi00062
Organism: Opisthorchis viverrini (Southeast Asian liver fluke) (Eukaryotes > Animals > other Protostomes > Flatworms)
Projected from a reference pathway through KEGG orthologs, so not all of it need apply to this organism.
Only part of this genome's gene assignments is listed here.
Class: Metabolism > Lipid metabolism

## Fatty acid elongation in mitochondria (module M00085, complete in this genome)
(1) Acyl-CoA + Acetyl-CoA => 3-Oxoacyl-CoA. Acyl-CoA + Acetyl-CoA <=> CoA + 3-Oxoacyl-CoA (R00391, EC 2.3.1.16). Catalysed by acetyl-CoA acyltransferase: T265_10899.
(2) 3-Oxoacyl-CoA <=> (3S)-3-Hydroxyacyl-CoA. (3S)-3-Hydroxyacyl-CoA + NAD+ <=> 3-Oxoacyl-CoA + NADH + H+ (R01778, EC 1.1.1.211, 1.1.1.35). Catalysed by 3-hydroxyacyl-CoA dehydrogenase: T265_13984; enoyl-CoA hydratase / long-chain 3-hydroxyacyl-CoA dehydrogenase: T265_08169.
(3) (3S)-3-Hydroxyacyl-CoA <=> trans-2,3-Dehydroacyl-CoA. (3S)-3-Hydroxyacyl-CoA <=> trans-2,3-Dehydroacyl-CoA + H2O (R02685, EC 4.2.1.17). Catalysed by enoyl-CoA hydratase: T265_07100; enoyl-CoA hydratase / long-chain 3-hydroxyacyl-CoA dehydrogenase: T265_08169.
(4) trans-2,3-Dehydroacyl-CoA => Acyl-CoA. Acyl-CoA + NADP+ <=> trans-2,3-Dehydroacyl-CoA + NADPH + H+ (R07162, EC 1.3.1.38). Catalysed by mitochondrial enoyl-[acyl-carrier protein] reductase / trans-2-enoyl-CoA reductase: T265_13032.
(5) From the substrate of step 1: Butanoyl-CoA + Acetyl-CoA => 3-Oxohexanoyl-CoA. Acetyl-CoA + Butanoyl-CoA <=> CoA + 3-Oxohexanoyl-CoA (R01177, EC 2.3.1.16). Catalysed by acetyl-CoA acyltransferase: T265_10899.
(6) 3-Oxohexanoyl-CoA <=> (S)-Hydroxyhexanoyl-CoA. (S)-Hydroxyhexanoyl-CoA + NAD+ <=> 3-Oxohexanoyl-CoA + NADH + H+ (R04748, EC 1.1.1.211, 1.1.1.35). Catalysed by 3-hydroxyacyl-CoA dehydrogenase: T265_13984; enoyl-CoA hydratase / long-chain 3-hydroxyacyl-CoA dehydrogenase: T265_08169.
(7) (S)-Hydroxyhexanoyl-CoA <=> trans-Hex-2-enoyl-CoA. (S)-Hydroxyhexanoyl-CoA <=> trans-Hex-2-enoyl-CoA + H2O (R04749, EC 4.2.1.17). Catalysed by enoyl-CoA hydratase: T265_07100; enoyl-CoA hydratase / long-chain 3-hydroxyacyl-CoA dehydrogenase: T265_08169.
(8) trans-Hex-2-enoyl-CoA => Hexanoyl-CoA. trans-Hex-2-enoyl-CoA + NADPH + H+ <=> Hexanoyl-CoA + NADP+ (R06985, EC 1.3.1.38). Catalysed by mitochondrial enoyl-[acyl-carrier protein] reductase / trans-2-enoyl-CoA reductase: T265_13032.
(9) Hexanoyl-CoA + Acetyl-CoA => 3-Oxooctanoyl-CoA. Hexanoyl-CoA + Acetyl-CoA <=> CoA + 3-Oxooctanoyl-CoA (R04747, EC 2.3.1.16). Catalysed by acetyl-CoA acyltransferase: T265_10899.
(10) 3-Oxooctanoyl-CoA <=> (S)-3-Hydroxyoctanoyl-CoA. (S)-3-Hydroxyoctanoyl-CoA + NAD+ <=> 3-Oxooctanoyl-CoA + NADH + H+ (R04745, EC 1.1.1.211, 1.1.1.35). Catalysed by 3-hydroxyacyl-CoA dehydrogenase: T265_13984; enoyl-CoA hydratase / long-chain 3-hydroxyacyl-CoA dehydrogenase: T265_08169.
(11) (S)-3-Hydroxyoctanoyl-CoA <=> trans-Oct-2-enoyl-CoA. (S)-3-Hydroxyoctanoyl-CoA <=> trans-Oct-2-enoyl-CoA + H2O (R04746, EC 4.2.1.17). Catalysed by enoyl-CoA hydratase: T265_07100; enoyl-CoA hydratase / long-chain 3-hydroxyacyl-CoA dehydrogenase: T265_08169.
(12) trans-Oct-2-enoyl-CoA => Octanoyl-CoA. Octanoyl-CoA + NADP+ <=> trans-Oct-2-enoyl-CoA + NADPH + H+ (R03776, EC 1.3.1.38). Catalysed by mitochondrial enoyl-[acyl-carrier protein] reductase / trans-2-enoyl-CoA reductase: T265_13032.
(13) Octanoyl-CoA + Acetyl-CoA => 3-Oxodecanoyl-CoA. Octanoyl-CoA + Acetyl-CoA <=> CoA + 3-Oxodecanoyl-CoA (R03778, EC 2.3.1.16). Catalysed by acetyl-CoA acyltransferase: T265_10899.
(14) 3-Oxodecanoyl-CoA <=> (S)-Hydroxydecanoyl-CoA. (S)-Hydroxydecanoyl-CoA + NAD+ <=> 3-Oxodecanoyl-CoA + NADH + H+ (R04743, EC 1.1.1.211, 1.1.1.35). Catalysed by 3-hydroxyacyl-CoA dehydrogenase: T265_13984; enoyl-CoA hydratase / long-chain 3-hydroxyacyl-CoA dehydrogenase: T265_08169.
(15) (S)-Hydroxydecanoyl-CoA <=> trans-Dec-2-enoyl-CoA. (S)-Hydroxydecanoyl-CoA <=> trans-Dec-2-enoyl-CoA + H2O (R04744, EC 4.2.1.17). Catalysed by enoyl-CoA hydratase: T265_07100; enoyl-CoA hydratase / long-chain 3-hydroxyacyl-CoA dehydrogenase: T265_08169.
(16) trans-Dec-2-enoyl-CoA => Decanoyl-CoA. Decanoyl-CoA + NADP+ <=> trans-Dec-2-enoyl-CoA + NADPH + H+ (R04753, EC 1.3.1.38). Catalysed by mitochondrial enoyl-[acyl-carrier protein] reductase / trans-2-enoyl-CoA reductase: T265_13032.
(17) Decanoyl-CoA + Acetyl-CoA => 3-Oxododecanoyl-CoA. Decanoyl-CoA + Acetyl-CoA <=> CoA + 3-Oxododecanoyl-CoA (R04742, EC 2.3.1.16). Catalysed by acetyl-CoA acyltransferase: T265_10899.
(18) 3-Oxododecanoyl-CoA <=> (S)-3-Hydroxydodecanoyl-CoA. (S)-3-Hydroxydodecanoyl-CoA + NAD+ <=> 3-Oxododecanoyl-CoA + NADH + H+ (R04741, EC 1.1.1.211, 1.1.1.35). Catalysed by 3-hydroxyacyl-CoA dehydrogenase: T265_13984; enoyl-CoA hydratase / long-chain 3-hydroxyacyl-CoA dehydrogenase: T265_08169.
(19) (S)-3-Hydroxydodecanoyl-CoA <=> 2-trans-Dodecenoyl-CoA. (S)-3-Hydroxydodecanoyl-CoA <=> 2-trans-Dodecenoyl-CoA + H2O (R04170, EC 4.2.1.17). Catalysed by enoyl-CoA hydratase: T265_07100; enoyl-CoA hydratase / long-chain 3-hydroxyacyl-CoA dehydrogenase: T265_08169.
(20) 2-trans-Dodecenoyl-CoA => Lauroyl-CoA. Lauroyl-CoA + NADP+ <=> 2-trans-Dodecenoyl-CoA + NADPH + H+ (R03856, EC 1.3.1.38). Catalysed by mitochondrial enoyl-[acyl-carrier protein] reductase / trans-2-enoyl-CoA reductase: T265_13032.
(21) Lauroyl-CoA + Acetyl-CoA => 3-Oxotetradecanoyl-CoA. Lauroyl-CoA + Acetyl-CoA <=> CoA + 3-Oxotetradecanoyl-CoA (R03858, EC 2.3.1.16). Catalysed by acetyl-CoA acyltransferase: T265_10899.
(22) 3-Oxotetradecanoyl-CoA <=> (S)-3-Hydroxytetradecanoyl-CoA. (S)-3-Hydroxytetradecanoyl-CoA + NAD+ <=> 3-Oxotetradecanoyl-CoA + NADH (R04739, EC 1.1.1.211, 1.1.1.35). Catalysed by 3-hydroxyacyl-CoA dehydrogenase: T265_13984; enoyl-CoA hydratase / long-chain 3-hydroxyacyl-CoA dehydrogenase: T265_08169.
(23) (S)-3-Hydroxytetradecanoyl-CoA <=> trans-Tetradec-2-enoyl-CoA. (S)-3-Hydroxytetradecanoyl-CoA <=> trans-Tetradec-2-enoyl-CoA + H2O (R04740, EC 4.2.1.17). Catalysed by enoyl-CoA hydratase: T265_07100; enoyl-CoA hydratase / long-chain 3-hydroxyacyl-CoA dehydrogenase: T265_08169.
(24) trans-Tetradec-2-enoyl-CoA => Tetradecanoyl-CoA. Tetradecanoyl-CoA + NADP+ <=> trans-Tetradec-2-enoyl-CoA + NADPH + H+ (R03989, EC 1.3.1.38). Catalysed by mitochondrial enoyl-[acyl-carrier protein] reductase / trans-2-enoyl-CoA reductase: T265_13032.
(25) Tetradecanoyl-CoA + Acetyl-CoA => 3-Oxopalmitoyl-CoA. Tetradecanoyl-CoA + Acetyl-CoA <=> CoA + 3-Oxopalmitoyl-CoA (R03991, EC 2.3.1.16). Catalysed by acetyl-CoA acyltransferase: T265_10899.
(26) 3-Oxopalmitoyl-CoA <=> (S)-3-Hydroxyhexadecanoyl-CoA. (S)-3-Hydroxyhexadecanoyl-CoA + NAD+ <=> 3-Oxopalmitoyl-CoA + NADH + H+ (R04737, EC 1.1.1.211, 1.1.1.35). Catalysed by 3-hydroxyacyl-CoA dehydrogenase: T265_13984; enoyl-CoA hydratase / long-chain 3-hydroxyacyl-CoA dehydrogenase: T265_08169.
(27) (S)-3-Hydroxyhexadecanoyl-CoA <=> trans-Hexadec-2-enoyl-CoA. (S)-3-Hydroxyhexadecanoyl-CoA <=> trans-Hexadec-2-enoyl-CoA + H2O (R04738, EC 4.2.1.17). Catalysed by enoyl-CoA hydratase: T265_07100; enoyl-CoA hydratase / long-chain 3-hydroxyacyl-CoA dehydrogenase: T265_08169.
(28) trans-Hexadec-2-enoyl-CoA => Palmitoyl-CoA. Palmitoyl-CoA + NADP+ <=> trans-Hexadec-2-enoyl-CoA + NADPH + H+ (R01278, EC 1.3.1.38). Catalysed by mitochondrial enoyl-[acyl-carrier protein] reductase / trans-2-enoyl-CoA reductase: T265_13032.

## Further reactions
* Palmitoyl-CoA => Hexadecanoic acid. Palmitoyl-CoA + H2O <=> CoA + Hexadecanoic acid (R01274, EC 3.1.2.22). Catalysed by palmitoyl-protein thioesterase: T265_08176.
* Malonyl-CoA + Very-long-chain acyl-CoA => Very-long-chain 3-oxoacyl-CoA. Very-long-chain acyl-CoA + Malonyl-CoA <=> Very-long-chain 3-oxoacyl-CoA + CO2 + CoA (R10825, EC 2.3.1.199). Catalysed by elongation of very long chain fatty acids protein 1: T265_08976; elongation of very long chain fatty acids protein 7: T265_16087.
* Very-long-chain 3-oxoacyl-CoA => Very-long-chain (3R)-3-hydroxyacyl-CoA. Very-long-chain (3R)-3-hydroxyacyl-CoA + NADP+ <=> Very-long-chain 3-oxoacyl-CoA + NADPH + H+ (R10826, EC 1.1.1.330). Catalysed by 17beta-estradiol 17-dehydrogenase / very-long-chain 3-oxoacyl-CoA reductase: T265_04936, T265_09004, T265_09005, T265_09306, T265_12688, T265_13634.
* Very-long-chain (3R)-3-hydroxyacyl-CoA => Very-long-chain trans-2,3-dehydroacyl-CoA. Very-long-chain (3R)-3-hydroxyacyl-CoA <=> Very-long-chain trans-2,3-dehydroacyl-CoA + H2O (R10827, EC 4.2.1.134). Catalysed by very-long-chain (3R)-3-hydroxyacyl-CoA dehydratase: T265_07006, T265_14247.
* Very-long-chain trans-2,3-dehydroacyl-CoA => Long-chain acyl-CoA. Very-long-chain acyl-CoA + NADP+ <=> Very-long-chain trans-2,3-dehydroacyl-CoA + NADPH + H+ (R10828, EC 1.3.1.93). Catalysed by very-long-chain enoyl-CoA reductase: T265_14517.

## Modules complete in this genome
* Fatty acid elongation in endoplasmic reticulum (M00415)
* Fatty acid elongation in mitochondria (M00085)
